Organism: Arabidopsis thaliana
Source: MapMan bin assignment (Mercator4 X4, Ensembl Plants 39)

OST1 component (1):
- AT1G76400 (Ribophorin I)

OST2 component (2):
- DAD2 (Defender against death (DAD family) protein)
- ATDAD1 (Defender against death (DAD family) protein)

OST3/6 component (2):
- AT1G11560 (Oligosaccharyltransferase complex/magnesium transporter family protein)
- AT1G61790 (Oligosaccharyltransferase complex/magnesium transporter family protein)

OST4 component (3):
- AT3G09455 (dolichyl-diphosphooligosaccharide-protein glycosyltransferase subunit)
- AT3G12587 (Oligosaccaryltransferase)
- AT5G02502 (Oligosaccaryltransferase)

HAP6 component (1):
HAP6

STT3 component (2):
STT3A, STT3B

MapMan bin: Protein modification > N-linked glycosylation > oligosaccharyl transferase (OST) complex
Identifier: 18.1.5
Parent bin: Protein modification > N-linked glycosylation
Child terms with annotated genes: Protein modification > N-linked glycosylation > oligosaccharyl transferase (OST) complex > OST1 component (1); Protein modification > N-linked glycosylation > oligosaccharyl transferase (OST) complex > OST2 component (2); Protein modification > N-linked glycosylation > oligosaccharyl transferase (OST) complex > OST3/6 component (2); Protein modification > N-linked glycosylation > oligosaccharyl transferase (OST) complex > OST4 component (3); Protein modification > N-linked glycosylation > oligosaccharyl transferase (OST) complex > HAP6 component (1); Protein modification > N-linked glycosylation > oligosaccharyl transferase (OST) complex > STT3 component (2)
